Methylglyoxal degradation in Papilio machaon

Class: Secondary metabolite metabolism. Proteins placed by automatic annotation (unreviewed entries).

Sub-pathway: (R)-lactate from methylglyoxal
Step 1 of 2: lactoylglutathione lyase (EC 4.4.1.5). Genes: RR48_03704 (A0A0N1I7U4)
  (R)-S-lactoylglutathione = methylglyoxal + glutathione [RHEA:19069]
